# Protein homeostasis > ubiquitin-proteasome system > membrane-associated protein degradation > lipid droplet-associated protein degradation (LDAD) > substrate-to-CDC48 bridging factor (PUX10)

Organism: Capsicum annuum
Source: MapMan bin assignment (PLAZA 5.0)

Genes assigned to this bin (1):
- CAN.G567.74

Identifier: 19.2.4.4.1
Parent bin: Protein homeostasis > ubiquitin-proteasome system > membrane-associated protein degradation > lipid droplet-associated protein degradation (LDAD)
